Lipoprotein biosynthesis (diacylglyceryl transfer) in Leptospira broomii serovar Hurstbridge str. 5399

Class: Protein modification. Proteins placed by automatic annotation (unreviewed entries).

Member: phosphatidylglycerol--prolipoprotein diacylglyceryl transferase (EC 2.5.1.145). Genes: lgt (LEP1GSC050_0835, T0FFL9)
  L-cysteinyl-[prolipoprotein] + a 1,2-diacyl-sn-glycero-3-phospho-(1'-sn-glycerol) = an S-1,2-diacyl-sn-glyceryl-L-cysteinyl-[prolipoprotein] + sn-glycerol 1-phosphate + H(+) [RHEA:56712]
